# THY1
Organism: Callithrix jacchus

Ligands in cell-cell communication lists:
ADGRE5: listed by ConnectomeDB2025; inferred from the human pair; PMID 22210915
ITGB3: listed by ConnectomeDB2025; inferred from the human pair; PMID 29212879